Sphingolipid metabolism - Capilliphycus salinus
KEGG pathway csau00600
Organism: Capilliphycus salinus (Prokaryotes > Bacteria > Cyanobacteriota > Capilliphycus)
Genes are placed on KEGG's reference pathway by orthology. The organism may not use every step.
Only part of this genome's gene assignments is listed here.
Class: Metabolism > Lipid metabolism

Reactions
- Glucosylceramide => N-Acylsphingosine. Glucosylceramide + H2O <=> D-Glucose + N-Acylsphingosine (R01498, EC 3.2.1.45). Catalysed by non-lysosomal glucosylceramidase: ACL6C3_24165.
- D-Glucosylsphingosine => Sphingosine. D-Glucosylsphingosine + H2O <=> D-Glucose + Sphingosine (R13178, EC 3.2.1.45). Catalysed by non-lysosomal glucosylceramidase: ACL6C3_24165.
